# Fatty acid biosynthesis - Euwallacea fornicatus (polyphagous shot-hole borer)
KEGG pathway efor00061
Organism: Euwallacea fornicatus (polyphagous shot-hole borer) (Eukaryotes > Animals > Insects > Coleoptera)
The steps and any description are KEGG's general ones. This genome's genes are matched to them by orthology.
Only part of this genome's gene assignments is listed here.
Class: Metabolism > Lipid metabolism

[Fatty acid biosynthesis, elongation (module M00083, complete in this genome)]
Step 1: Acetyl-[acyl-carrier protein] + Malonyl-[acyl-carrier protein] => Acetoacetyl-[acp]. Acetyl-[acyl-carrier protein] + Malonyl-[acyl-carrier protein] <=> Acetoacetyl-[acp] + CO2 + Acyl-carrier protein (R04355, EC 2.3.1.179). Catalysed by 3-oxoacyl-[acyl-carrier-protein] synthase II: 136349594.
Step 2: Acetoacetyl-[acp] <=> (3R)-3-Hydroxybutanoyl-[acyl-carrier protein]. Reaction R04533.
Step 3: (3R)-3-Hydroxybutanoyl-[acyl-carrier protein] <=> But-2-enoyl-[acyl-carrier protein]. Reaction R04428.
Step 4: But-2-enoyl-[acyl-carrier protein] <=> Butyryl-[acp]. Butyryl-[acp] + NADP+ <=> But-2-enoyl-[acyl-carrier protein] + NADPH + H+ (R04430, EC 1.3.1.-). Catalysed by mitochondrial enoyl-[acyl-carrier protein] reductase / trans-2-enoyl-CoA reductase: 136340444.
Step 5: Butyryl-[acp] + Malonyl-[acyl-carrier protein] => 3-Oxohexanoyl-[acp]. Butyryl-[acp] + Malonyl-[acyl-carrier protein] <=> 3-Oxohexanoyl-[acp] + CO2 + Acyl-carrier protein (R04952, EC 2.3.1.179). Catalysed by 3-oxoacyl-[acyl-carrier-protein] synthase II: 136349594.
Step 6: 3-Oxohexanoyl-[acp] <=> (3R)-3-Hydroxyhexanoyl-[acyl-carrier protein]. Reaction R04953.
Step 7: (3R)-3-Hydroxyhexanoyl-[acyl-carrier protein] <=> trans-Hex-2-enoyl-[acp]. Reaction R04954.
Step 8: trans-Hex-2-enoyl-[acp] <=> Hexanoyl-[acp]. Hexanoyl-[acp] + NADP+ <=> trans-Hex-2-enoyl-[acp] + NADPH + H+ (R04956, EC 1.3.1.-). Catalysed by mitochondrial enoyl-[acyl-carrier protein] reductase / trans-2-enoyl-CoA reductase: 136340444.
Step 9: Hexanoyl-[acp] + Malonyl-[acyl-carrier protein] => 3-Oxooctanoyl-[acp]. Hexanoyl-[acp] + Malonyl-[acyl-carrier protein] <=> 3-Oxooctanoyl-[acp] + CO2 + Acyl-carrier protein (R04957, EC 2.3.1.179). Catalysed by 3-oxoacyl-[acyl-carrier-protein] synthase II: 136349594.
Step 10: 3-Oxooctanoyl-[acp] <=> (3R)-3-Hydroxyoctanoyl-[acyl-carrier protein]. Reaction R04536.
Step 11: (3R)-3-Hydroxyoctanoyl-[acyl-carrier protein] <=> trans-Oct-2-enoyl-[acp]. Reaction R04537.
Step 12: trans-Oct-2-enoyl-[acp] <=> Octanoyl-[acp]. Octanoyl-[acp] + NADP+ <=> trans-Oct-2-enoyl-[acp] + NADPH + H+ (R04959, EC 1.3.1.-). Catalysed by mitochondrial enoyl-[acyl-carrier protein] reductase / trans-2-enoyl-CoA reductase: 136340444.
Step 13: Octanoyl-[acp] + Malonyl-[acyl-carrier protein] => 3-Oxodecanoyl-[acp]. Octanoyl-[acp] + Malonyl-[acyl-carrier protein] <=> 3-Oxodecanoyl-[acp] + CO2 + Acyl-carrier protein (R04960, EC 2.3.1.179). Catalysed by 3-oxoacyl-[acyl-carrier-protein] synthase II: 136349594.
Step 14: 3-Oxodecanoyl-[acp] <=> (3R)-3-Hydroxydecanoyl-[acyl-carrier protein]. Reaction R04534.
Step 15: (3R)-3-Hydroxydecanoyl-[acyl-carrier protein] <=> trans-Dec-2-enoyl-[acp]. Reaction R04535.
Step 16: trans-Dec-2-enoyl-[acp] <=> Decanoyl-[acp]. Decanoyl-[acp] + NADP+ <=> trans-Dec-2-enoyl-[acp] + NADPH + H+ (R04962, EC 1.3.1.-). Catalysed by mitochondrial enoyl-[acyl-carrier protein] reductase / trans-2-enoyl-CoA reductase: 136340444.
Step 17: Decanoyl-[acp] + Malonyl-[acyl-carrier protein] => 3-Oxododecanoyl-[acp]. Decanoyl-[acp] + Malonyl-[acyl-carrier protein] <=> 3-Oxododecanoyl-[acp] + CO2 + Acyl-carrier protein (R04963, EC 2.3.1.179). Catalysed by 3-oxoacyl-[acyl-carrier-protein] synthase II: 136349594.
Step 18: 3-Oxododecanoyl-[acp] <=> (3R)-3-Hydroxydodecanoyl-[acyl-carrier protein]. Reaction R04964.
Step 19: (3R)-3-Hydroxydodecanoyl-[acyl-carrier protein] <=> trans-Dodec-2-enoyl-[acp]. Reaction R04965.
Step 20: trans-Dodec-2-enoyl-[acp] <=> Dodecanoyl-[acyl-carrier protein]. Dodecanoyl-[acyl-carrier protein] + NADP+ <=> trans-Dodec-2-enoyl-[acp] + NADPH + H+ (R04725, EC 1.3.1.-). Catalysed by mitochondrial enoyl-[acyl-carrier protein] reductase / trans-2-enoyl-CoA reductase: 136340444.
Step 21: Dodecanoyl-[acyl-carrier protein] + Malonyl-[acyl-carrier protein] => 3-Oxotetradecanoyl-[acp]. Dodecanoyl-[acyl-carrier protein] + Malonyl-[acyl-carrier protein] <=> 3-Oxotetradecanoyl-[acp] + CO2 + Acyl-carrier protein (R04726, EC 2.3.1.179). Catalysed by 3-oxoacyl-[acyl-carrier-protein] synthase II: 136349594.
Step 22: 3-Oxotetradecanoyl-[acp] <=> (3R)-3-Hydroxytetradecanoyl-[acyl-carrier protein]. Reaction R04566.
Step 23: (3R)-3-Hydroxytetradecanoyl-[acyl-carrier protein] <=> trans-Tetradec-2-enoyl-[acp]. Reaction R04568.
Step 24: trans-Tetradec-2-enoyl-[acp] <=> Tetradecanoyl-[acp]. Tetradecanoyl-[acp] + NADP+ <=> trans-Tetradec-2-enoyl-[acp] + NADPH + H+ (R04967, EC 1.3.1.-). Catalysed by mitochondrial enoyl-[acyl-carrier protein] reductase / trans-2-enoyl-CoA reductase: 136340444.
Step 25: Tetradecanoyl-[acp] + Malonyl-[acyl-carrier protein] => 3-Oxohexadecanoyl-[acp]. Tetradecanoyl-[acp] + Malonyl-[acyl-carrier protein] <=> 3-Oxohexadecanoyl-[acp] + CO2 + Acyl-carrier protein (R04968, EC 2.3.1.179). Catalysed by 3-oxoacyl-[acyl-carrier-protein] synthase II: 136349594.
Step 26: 3-Oxohexadecanoyl-[acp] <=> (3R)-3-Hydroxypalmitoyl-[acyl-carrier protein]. Reaction R04543.
Step 27: (3R)-3-Hydroxypalmitoyl-[acyl-carrier protein] <=> trans-Hexadec-2-enoyl-[acp]. Reaction R04544.
Step 28: trans-Hexadec-2-enoyl-[acp] <=> Hexadecanoyl-[acp]. Hexadecanoyl-[acp] + NADP+ <=> trans-Hexadec-2-enoyl-[acp] + NADPH + H+ (R04970, EC 1.3.1.-). Catalysed by mitochondrial enoyl-[acyl-carrier protein] reductase / trans-2-enoyl-CoA reductase: 136340444.

[Fatty acid biosynthesis, initiation (module M00082, partly present)]
Step 1: Acetyl-CoA <=> Malonyl-CoA. ATP + Acetyl-CoA + HCO3- <=> ADP + Orthophosphate + Malonyl-CoA (R00742, EC 6.4.1.2). Catalysed by acetyl-CoA carboxylase / biotin carboxylase 1: ACC (136344871).
Step 2: Malonyl-CoA => Malonyl-[acyl-carrier protein]. Malonyl-CoA + Acyl-carrier protein <=> CoA + Malonyl-[acyl-carrier protein] (R01626, EC 2.3.1.39). Catalysed by [acyl-carrier-protein] S-malonyltransferase: beg (136339255).
Step 3: From the substrate of step 1: Acetyl-CoA => Acetyl-[acyl-carrier protein]. Reaction R01624.
Step 4: Acetyl-[acyl-carrier protein] + Malonyl-[acyl-carrier protein] => Acetoacetyl-[acp]. Reaction R04355 (136349594), as in step 1 of module M00083.

[Further reactions]
* Hexadecanoic acid => Palmitoyl-CoA. ATP + Hexadecanoic acid + CoA <=> AMP + Palmitoyl-CoA + Diphosphate (R01280, EC 6.2.1.3). Catalysed by long-chain-fatty-acid---CoA ligase: 136338967, Acsl (136348729); long-chain-fatty-acid---CoA ligase: bgm (136347078).
* Acyl-[acyl-carrier protein] + Malonyl-[acyl-carrier protein] => 3-Oxoacyl-[acyl-carrier protein]. Acyl-[acyl-carrier protein] + Malonyl-[acyl-carrier protein] <=> 3-Oxoacyl-[acyl-carrier protein] + CO2 + Acyl-carrier protein (R02768, EC 2.3.1.179). Catalysed by 3-oxoacyl-[acyl-carrier-protein] synthase II: 136349594.
* trans-2,3-Dehydroacyl-[acyl-carrier protein] <=> Acyl-[acyl-carrier protein]. Acyl-[acyl-carrier protein] + NADP+ <=> trans-2,3-Dehydroacyl-[acyl-carrier protein] + NADPH + H+ (R01404, EC 1.3.1.-). Catalysed by mitochondrial enoyl-[acyl-carrier protein] reductase / trans-2-enoyl-CoA reductase: 136340444.
* Hexadecanoyl-[acp] + Malonyl-[acyl-carrier protein] => 3-Oxostearoyl-[acp]. Hexadecanoyl-[acp] + Malonyl-[acyl-carrier protein] <=> 3-Oxostearoyl-[acp] + Acyl-carrier protein + CO2 (R07762, EC 2.3.1.179). Catalysed by 3-oxoacyl-[acyl-carrier-protein] synthase II: 136349594.
* Long-chain fatty acid => Long-chain acyl-CoA. ATP + Long-chain fatty acid + CoA <=> AMP + Diphosphate + Long-chain acyl-CoA (R00390, EC 6.2.1.3). Catalysed by long-chain-fatty-acid---CoA ligase: 136338967, Acsl; long-chain-fatty-acid---CoA ligase: bgm.
* Malonate => Malonyl-CoA. ATP + Malonate + CoA <=> AMP + Diphosphate + Malonyl-CoA (R12300, EC 6.2.1.76, 6.2.1.-). Catalysed by malonyl-CoA/methylmalonyl-CoA synthetase: Acsf3 (136349640).

[Other genes on the map]
* 136340514: 17beta-estradiol 17-dehydrogenase / 3alpha(17beta)-hydroxysteroid dehydrogenase (NAD+) / 3-oxoacyl-[acyl-carrier protein] reductase alpha subunit [K13370; EC 1.1.1.62, 1.1.1.239]

[Modules complete in this genome]
* beta-Oxidation, acyl-CoA synthesis (M00086)
* Fatty acid biosynthesis, elongation (M00083)
